Carbohydrate-active enzymes of one genome, by CAZy family (locus or protein name [GenBank protein]).
Glycoside Hydrolases (GH) in 5 proteins; GlycosylTransferases (GT) in 29 proteins; Carbohydrate Esterases (CE) in 1 proteins

GH3
  NL677_03800 [WNY80696.1]
GH23
  NL677_06145 [WNY79425.1]
  NL677_00545 [WNY80106.1]
GH73
  NL677_09040 [WNY79956.1]
GH108
  NL677_05980 [WNY79394.1]
GT2
  NL677_08215 [WNY79811.1]
  NL677_04410 [WNY80809.1]
  NL677_07165 [WNY79608.1]
  NL677_07105 [WNY79598.1]
GT4
  NL677_07090 [WNY79595.1]
  NL677_07210 [WNY79617.1]
  NL677_07070 (PglA) [WNY79591.1]
  NL677_08235 (fragment) [WNY79815.1]
  NL677_02510 [WNY80469.1]
  NL677_07080 [WNY79593.1]
  NL677_02505 [WNY80468.1]
  NL677_07195 [WNY79614.1]
  NL677_08250 [WNY79818.1]
  NL677_07085 [WNY79594.1]
  NL677_02530 [WNY80473.1]
  NL677_07185 [WNY79612.1]
GT9
  NL677_07190 [WNY79613.1]
  NL677_07215 (WaaF) [WNY79618.1]
  NL677_07155 (WaaC) [WNY79606.1]
  NL677_07170 (RfaQ) [WNY79609.1]
GT19
  NL677_01660 (LpxB) [WNY80312.1]
GT28
  NL677_04160 [WNY80764.1]
GT30
  NL677_05155 (WaaA) [WNY79241.1]
GT51
  NL677_05100 [WNY79231.1]
GT66
  NL677_07075 [WNY79592.1]
GT119
  NL677_04155 [WNY80763.1]
  NL677_06295 [WNY79455.1]
GTnc
  NL677_08080 [WNY79784.1]
  NL677_07200 [WNY79615.1]
CE11
  NL677_07650 (LpxC) [WNY79699.1]

This is Campylobacter fetus subsp. fetus M20-08756-1A.